L-methionine biosynthesis II (plants)

Organism: Cucumis melo
Source: MuskmelonCyc enzyme list, placed on PMN pathways by enzyme name (computationally predicted pathway/genome database)

Identifier: PWY-702
Synonyms: L-methionine biosynthesis via O-phospho-homoserine
Pathway class: L-methionine De Novo Biosynthesis
Part of: superpathway of L-lysine, L-threonine and L-methionine biosynthesis II
Evidence in the reference record: computational

Summary (from the reference record of this pathway):
Methionine biosynthesis in plants differs from that in microorganisms. O-phospho-homoserine, instead of O-succinyl-homoserine, is the intermediate converting homoserine to cystathionine. Plants can utilize 5-methyltetrahydropteroyltriglutamate, S-methylmethionine, and S-adenosylmethionine as methyl donors in converting homocysteine to methionine.

Reactions in order:
1. L-homoserine + ATP => H+ + O-phospho-L-homoserine + ADP (EC 2.7.1.39; HOMOSERKIN-RXN)
   enzyme: homoserine kinase, encoded by MELO3C015708.2
2. L-cysteine + O-phospho-L-homoserine => L-cystathionine + phosphate (EC 2.5.1.48; CYSPH-RXN)
   no enzyme is linked to this step in the database
3. L-cystathionine => 2-aminoprop-2-enoate + L-homocysteine (EC 4.4.1.8; RXN-15131)
   no enzyme is linked to this step in the database
4. 2-aminoprop-2-enoate => 2-iminopropanoate (RXN-15124; spontaneous)
5. 2-iminopropanoate + H2O => pyruvate + ammonium (EC 3.5.99.10; RXN-15127; spontaneous)
   enzyme: 2-iminopropanoate deaminase, encoded by MELO3C025369.2, MELO3C031909.2
6. 5-methyltetrahydropteroyl tri-L-glutamate + L-homocysteine => tetrahydropteroyl tri-L-glutamate + L-methionine (EC 2.1.1.14; HOMOCYSMET-RXN)
   enzyme: cobalamin-independent homocysteine transmethylase, encoded by MELO3C015586.2, MELO3C026604.2, MELO3C009782.2
   follows step 3

Genes (6): MELO3C015708.2, MELO3C025369.2, MELO3C031909.2, MELO3C015586.2, MELO3C026604.2, MELO3C009782.2
